Fatty acid activation in Streptomyces atroolivaceus NRRL ISP 5137
Subsystem of EMBL GEMs Streptomyces atroolivaceus NRRL ISP 5137, a genome-scale metabolic model of Streptomyces atroolivaceus NRRL ISP 5137. It holds 4 reactions and 5 genes.
The model file names no subsystems; reactions are grouped by the subsystem or pathway that their identifiers have in BiGG, VMH, KEGG or MetaCyc, so a group may be only a fragment of its pathway.

1. Fatty acid  CoA ligase  hexadecanoate, EC 6.2.1.3
   ATP + CoA + Hexadecanoate (n-C16:0) -> AMP + Palmitoyl-CoA (n-C16:0CoA) + Diphosphate  (cytosol)
   Genes: ACWM3M_RS23985 or ACWM3M_RS06165 or ACWM3M_RS28015 or ACWM3M_RS23510 or ACWM3M_RS26835

2. Fatty acid  CoA ligase  hexadecenoate
   ATP + CoA + Hexadecenoate (n-C16:1) -> AMP + Hexadecenoyl-CoA (n-C16:1CoA) + Diphosphate  (cytosol)
   Genes: ACWM3M_RS23985 or ACWM3M_RS06165 or ACWM3M_RS28015

3. Fatty acid  CoA ligase  octadecanoate, EC 6.2.1.3
   ATP + CoA + Octadecanoate (n-C18:0) -> AMP + Diphosphate + Stearoyl-CoA (n-C18:0CoA)  (cytosol)
   Genes: ACWM3M_RS26835

4. Fatty acid  CoA ligase  octadecenoate
   ATP + CoA + Octadecenoate (n-C18:1) -> AMP + Octadecenoyl-CoA (n-C18:1CoA) + Diphosphate  (cytosol)
   Genes: ACWM3M_RS23985 or ACWM3M_RS06165 or ACWM3M_RS28015

Genes: ACWM3M_RS23985, ACWM3M_RS06165, ACWM3M_RS28015, ACWM3M_RS23510, ACWM3M_RS26835